Organism: Chenopodium quinoa
Source: MapMan bin assignment (MapMan store resource 546)

Genes assigned to this bin (6):
aur62006422-ra, aur62029771-ra, aur62034091-ra, aur62038709-ra, aur62039889-ra, aur62040330-ra

MapMan bin: Vesicle trafficking > anterograde trafficking > vacuolar protein sorting > lytic vacuole sorting receptor (VSR)
Identifier: 22.1.4.1
Parent bin: Vesicle trafficking > anterograde trafficking > vacuolar protein sorting
